Organism: Arabidopsis thaliana
Source: MapMan bin assignment (MapMan store resource 532)

Subunit alpha (2):
AT2G07698, atp1

Subunit beta (3):
AT5G08680, AT5G08670, AT5G08690

Subunit gamma (1):
ATP3

Subunit delta/OSCP (1):
- ATP5 (delta subunit of Mt ATP synthase)

Subunit delta_ (1):
AT5G47030

Subunit epsilon (1):
- AT1G51650 (ATP synthase epsilon chain)

MapMan bin: Cellular respiration > oxidative phosphorylation > ATP synthase complex > peripheral MF1 subcomplex
Identifier: 2.4.6.2
Parent bin: Cellular respiration > oxidative phosphorylation > ATP synthase complex
Child terms with annotated genes: Cellular respiration > oxidative phosphorylation > ATP synthase complex > peripheral MF1 subcomplex > subunit alpha (2); Cellular respiration > oxidative phosphorylation > ATP synthase complex > peripheral MF1 subcomplex > subunit beta (3); Cellular respiration > oxidative phosphorylation > ATP synthase complex > peripheral MF1 subcomplex > subunit gamma (1); Cellular respiration > oxidative phosphorylation > ATP synthase complex > peripheral MF1 subcomplex > subunit delta/OSCP (1); Cellular respiration > oxidative phosphorylation > ATP synthase complex > peripheral MF1 subcomplex > subunit delta_ (1); Cellular respiration > oxidative phosphorylation > ATP synthase complex > peripheral MF1 subcomplex > subunit epsilon (1)
